Disease: Short Stature, Amelogenesis Imperfecta, and Skeletal Dysplasia with Scoliosis
Species: Mus musculus
Database: Rat Genome Database disease ontology annotations
Description: Short stature, amelogenesis imperfecta, and skeletal dysplasia with scoliosis (SSASKS) is characterized by disproportionate short stature, defective tooth enamel formation, and skeletal dysplasia with severe scoliosis in some patients. Variable features include facial dysmorphism, moderate hearing impairment, and mildly impaired intellectual development. SSASKS is caused by homozygous or compound heterozygous mutation in the SLC10A7 gene (611459) on chromosome 4q31. (OMIM)
Identifier: DOID:9000420
Synonyms: SSASKS
Parent terms: is a scoliosis; is a amelogenesis imperfecta; is a osteochondrodysplasia; is a Growth Disorders
Evidence codes: ISO sequence orthology

Genes annotated directly (1):
- Slc10a7 (solute carrier family 10 (sodium/bile acid cotransporter family), member 7): ISO from OMIM; ISO from ClinVar PMID:25741868
